MapMan bin: Protein homeostasis > ubiquitin-proteasome system > N-degron pathways > Pro/N-degron pathway
Species: Gossypium hirsutum
Database: MapMan bin assignment (PLAZA 5.0)
Identifier: 19.2.1.3
Parent bin: Protein homeostasis > ubiquitin-proteasome system > N-degron pathways
Child terms with annotated genes: Protein homeostasis > ubiquitin-proteasome system > N-degron pathways > Pro/N-degron pathway > GID ubiquitination complex (46)

Protein homeostasis > ubiquitin-proteasome system > N-degron pathways > Pro/N-degron pathway > GID ubiquitination complex (46):
Gohir.A09G071500, Gohir.D04G122700, Gohir.A12G230600, Gohir.D11G022300, Gohir.A05G251300, Gohir.A12G031500, Gohir.A03G018900, Gohir.A02G146700, Gohir.D12G084800, Gohir.D09G071300, Gohir.D08G031200, Gohir.D06G211400, Gohir.D09G166400, Gohir.A12G011100, Gohir.D07G066600, Gohir.D09G111100, Gohir.A11G022700, Gohir.D12G011500, Gohir.A12G086100, Gohir.A10G208700, Gohir.A09G170700, Gohir.A08G192200, Gohir.A09G115500, Gohir.D03G033800, Gohir.D10G023800,
Gohir.A04G083900, Gohir.A08G020600, Gohir.D09G007400, Gohir.A05G343200, Gohir.A09G008000, Gohir.A09G114400, Gohir.A06G209600, Gohir.D10G217000, Gohir.D04G081100, Gohir.A10G088700, Gohir.D05G252500, Gohir.D09G112300, Gohir.A07G061900, Gohir.D12G231700, Gohir.A10G023000, Gohir.D05G165900, Gohir.D08G210200, Gohir.D03G150000, Gohir.A05G163100, Gohir.D12G040800, Gohir.D10G099200
